Organism: Solanum tuberosum
Source: MapMan bin assignment (PLAZA 5.0)

Genes assigned to this bin (47):
LOC102578847, LOC102579805, LOC102580241, LOC102580487, LOC102580570, LOC102580615, LOC102580749, LOC102581373, LOC102584018, LOC102585442, LOC102585621, LOC102586259, LOC102589437, LOC102592097, LOC102596194, LOC102596308, LOC102598004, LOC102598518, LOC102598552, LOC102598584, LOC102598831, LOC102600699, LOC102600750, LOC102601253, LOC102602360,
LOC102602720, LOC102602737, LOC102603356, LOC102604373, PDR1, PDR2, PGSC0003DMG400007318, PGSC0003DMG400015343, PGSC0003DMG400016797, PGSC0003DMG400018249, PGSC0003DMG400019165, PGSC0003DMG400019295, PGSC0003DMG400019478, PGSC0003DMG400021343, PGSC0003DMG400023388, PGSC0003DMG400026543, PGSC0003DMG400026971, PGSC0003DMG400040310, PGSC0003DMG401002262, PGSC0003DMG401013112, PGSC0003DMG402002262, PGSC0003DMG402013112

MapMan bin: Solute transport > primary active transport > ABC superfamily > ABC2 family > subfamily ABCG transporter
Identifier: 24.1.3.2.2
Parent bin: Solute transport > primary active transport > ABC superfamily > ABC2 family
